# Chromatin organisation > nucleosome remodeling > SWR1 chromatin remodeling complex > component ARP6

Organism: Brassica napus
Source: MapMan bin assignment (PLAZA 5.0)

Genes assigned to this bin (2):
- C03p93390
- A08p00110

Identifier: 12.4.4.4
Parent bin: Chromatin organisation > nucleosome remodeling > SWR1 chromatin remodeling complex
